Sucrose biosynthesis in Dulcicalothrix desertica PCC 7102

Class: Glycan biosynthesis. Proteins placed by automatic annotation (unreviewed entries).

Sub-pathway: sucrose from D-fructose 6-phosphate and UDP-alpha-D-glucose
Step 2 of 2: sucrose-phosphate phosphatase (EC 3.1.3.24). Genes: DSM106972_032490 (A0A3S1CLD8)
  sucrose 6(F)-phosphate + H2O = sucrose + phosphate [RHEA:19289]
